Organism: Pimelobacter simplex. Proteins placed by automatic annotation (unreviewed entries).

Member: glucosamine-1-phosphate N-acetyltransferase (EC 2.3.1.157); UDP-N-acetylglucosamine diphosphorylase (EC 2.7.7.23). Genes: glmU (KR76_21875, A0A0A1DQC4)
  alpha-D-glucosamine 1-phosphate + acetyl-CoA = N-acetyl-alpha-D-glucosamine 1-phosphate + CoA + H(+) [RHEA:13725]
  N-acetyl-alpha-D-glucosamine 1-phosphate + UTP + H(+) = UDP-N-acetyl-alpha-D-glucosamine + diphosphate [RHEA:13509]

Pathway: LPS lipid A biosynthesis (bacterial outer membrane biogenesis) in Pimelobacter simplex.
